Organism: Nocardiopsis algeriensis. Proteins placed by automatic annotation (unreviewed entries).

Member: phosphogluconate dehydratase (EC 4.2.1.12). Genes: edd (FHS13_003596, A0A841ITX1)
  6-phospho-D-gluconate = 2-dehydro-3-deoxy-6-phospho-D-gluconate + H2O [RHEA:17277]

Pathway: Entner-Doudoroff pathway (carbohydrate metabolism) in Nocardiopsis algeriensis.
